# Carbohydrate metabolism > starch metabolism > degradation > phosphorylation > dikinase regulator (ESV1)

Organism: Daucus carota
Source: MapMan bin assignment (PLAZA 5.0)

Genes assigned to this bin (1):
- DCAR_016768

Identifier: 3.2.3.1.3
Parent bin: Carbohydrate metabolism > starch metabolism > degradation > phosphorylation
